Pathway: Cyanoamino acid metabolism - Paraburkholderia kirstenboschensis
KEGG pathway pkf00460
Organism: Paraburkholderia kirstenboschensis (Prokaryotes > Bacteria > Betaproteobacteria > Paraburkholderia)
Projected from a reference pathway through KEGG orthologs, so not all of it need apply to this organism.
Class: Metabolism > Metabolism of other amino acids

[Reactions]
alpha-Aminopropiononitrile => Alanine. alpha-Aminopropiononitrile + 2 H2O <=> Alanine + Ammonia (R03542, EC 3.5.5.1). Catalysed by nitrilase: RW095_19630, RW095_03515.
gamma-Amino-gamma-cyanobutanoate => Glutamate. gamma-Amino-gamma-cyanobutanoate + 2 H2O <=> Glutamate + Ammonia (R01887, EC 3.5.5.1). Catalysed by nitrilase: RW095_19630, RW095_03515.
L-Asparagine => L-Aspartate. L-Asparagine + H2O <=> L-Aspartate + Ammonia (R00485, EC 3.5.1.1). Catalysed by L-asparaginase: RW095_27070; L-asparaginase / beta-aspartyl-peptidase: RW095_31220.
3-Cyano-L-alanine => gamma-Glutamyl-beta-cyanoalanine. 3-Cyano-L-alanine + L-Glutamate <=> gamma-Glutamyl-beta-cyanoalanine + H2O (R03970, EC 2.3.2.2). Catalysed by gamma-glutamyltranspeptidase / glutathione hydrolase: ggt (RW095_17510), RW095_21730, RW095_22180, RW095_04285, ggt (RW095_24205).
3-Aminopropiononitrile => gamma-Glutamyl-beta-aminopropiononitrile. 3-Aminopropiononitrile + L-Glutamate <=> gamma-Glutamyl-beta-aminopropiononitrile + H2O (R03971, EC 2.3.2.2). Catalysed by gamma-glutamyltranspeptidase / glutathione hydrolase: ggt, RW095_21730, RW095_22180, RW095_04285.
Dhurrin => (S)-4-Hydroxymandelonitrile. Dhurrin + H2O <=> (S)-4-Hydroxymandelonitrile + beta-D-Glucose (R10035, EC 3.2.1.21). Catalysed by beta-glucosidase: RW095_07050; beta-glucosidase: RW095_18085.
Glycine <=> L-Serine. 5,10-Methylenetetrahydrofolate + Glycine + H2O <=> Tetrahydrofolate + L-Serine (R00945, EC 2.1.2.1). Catalysed by glycine hydroxymethyltransferase: glyA (RW095_14765), glyA (RW095_14800), RW095_22325, glyA (RW095_37760).
Prunasin => Mandelonitrile. Prunasin + H2O <=> Mandelonitrile + D-Glucose (R02558, EC 3.2.1.21). Catalysed by beta-glucosidase: RW095_07050; beta-glucosidase: RW095_18085.
Amygdalin => Prunasin. Prunasin + D-Glucose <=> Amygdalin + H2O (R02985, EC 3.2.1.21). Catalysed by beta-glucosidase: RW095_07050; beta-glucosidase: RW095_18085.
Lotaustralin => (2R)-2-Hydroxy-2-methylbutanenitrile. Lotaustralin + H2O <=> (2R)-2-Hydroxy-2-methylbutanenitrile + beta-D-Glucose (R10039, EC 3.2.1.21). Catalysed by beta-glucosidase: RW095_07050; beta-glucosidase: RW095_18085.
Linamarin => Acetone cyanohydrin. Linamarin + H2O <=> Acetone cyanohydrin + beta-D-Glucose (R10040, EC 3.2.1.21). Catalysed by beta-glucosidase: RW095_07050; beta-glucosidase: RW095_18085.
